Thiamine diphosphate biosynthesis in Prunus yedoensis var. nudiflora

Class: Cofactor biosynthesis. Proteins placed by automatic annotation (unreviewed entries).

Sub-pathway: 4-methyl-5-(2-phosphoethyl)-thiazole from 5-(2-hydroxyethyl)-4-methylthiazole
Step 1 of 1: hydroxyethylthiazole kinase (EC 2.7.1.50). Genes: Pyn_20398 (A0A314XJ06)
  5-(2-hydroxyethyl)-4-methylthiazole + ATP = 4-methyl-5-(2-phosphooxyethyl)-thiazole + ADP + H(+) [RHEA:24212]

Sub-pathway: thiamine diphosphate from thiamine
Step 1 of 1: thiamine diphosphokinase (EC 2.7.6.2). Genes: Pyn_33938 (A0A314Y9X9), Pyn_35065 (A0A314ZCM1)
  thiamine + ATP = thiamine diphosphate + AMP + H(+) [RHEA:11576]

Sub-pathway: thiamine phosphate from 4-amino-2-methyl-5-diphosphomethylpyrimidine and 4-methyl-5-(2-phosphoethyl)-thiazole
Step 1 of 1: thiamine phosphate synthase (EC 2.5.1.3); hydroxymethylpyrimidine kinase (EC 2.7.1.49). Genes: Pyn_03443 (A0A314YUZ2)
  2-[(2R,5Z)-2-carboxy-4-methylthiazol-5(2H)-ylidene]ethyl phosphate + 4-amino-2-methyl-5-(diphosphooxymethyl)pyrimidine + 2 H(+) = thiamine phosphate + CO2 + diphosphate [RHEA:47844]
  4-methyl-5-(2-phosphooxyethyl)-thiazole + 4-amino-2-methyl-5-(diphosphooxymethyl)pyrimidine + H(+) = thiamine phosphate + diphosphate [RHEA:22328]
  2-(2-carboxy-4-methylthiazol-5-yl)ethyl phosphate + 4-amino-2-methyl-5-(diphosphooxymethyl)pyrimidine + 2 H(+) = thiamine phosphate + CO2 + diphosphate [RHEA:47848]
  4-amino-5-hydroxymethyl-2-methylpyrimidine + ATP = 4-amino-2-methyl-5-(phosphooxymethyl)pyrimidine + ADP + H(+) [RHEA:23096]
